Pathway: alpha-Linolenic acid metabolism - Poecilia reticulata (guppy)
KEGG pathway pret00592
Organism: Poecilia reticulata (guppy) (Eukaryotes > Animals > Fishes > other Teleostei)
Genes are placed on KEGG's reference pathway by orthology. The organism may not use every step.
Class: Metabolism > Lipid metabolism

## Reactions
  OPC8-CoA => trans-2-Enoyl-OPC8-CoA. OPC8-CoA + FAD <=> trans-2-Enoyl-OPC8-CoA + FADH2 (R07888, EC 1.3.3.6). Catalysed by acyl-CoA oxidase: acox1 (103469727), acox3 (103480145).
  3-Oxo-OPC8-CoA => OPC6-CoA. OPC6-CoA + Acetyl-CoA <=> CoA + 3-Oxo-OPC8-CoA (R07891, EC 2.3.1.16). Catalysed by acetyl-CoA acyltransferase 1: acaa1 (103473178).
  OPC6-CoA => trans-2-Enoyl-OPC6-CoA. OPC6-CoA + FAD <=> trans-2-Enoyl-OPC6-CoA + FADH2 (R07892, EC 1.3.3.6). Catalysed by acyl-CoA oxidase: acox1, acox3.
  3-Oxo-OPC6-CoA => OPC4-CoA. OPC4-CoA + Acetyl-CoA <=> CoA + 3-Oxo-OPC6-CoA (R07895, EC 2.3.1.16). Catalysed by acetyl-CoA acyltransferase 1: acaa1.
  OPC4-CoA => trans-2-Enoyl-OPC4-CoA. OPC4-CoA + FAD <=> trans-2-Enoyl-OPC4-CoA + FADH2 (R07896, EC 1.3.3.6). Catalysed by acyl-CoA oxidase: acox1, acox3.
  3-Oxo-OPC4-CoA => (+)-7-Isojasmonic acid CoA. (+)-7-Isojasmonic acid CoA + Acetyl-CoA <=> CoA + 3-Oxo-OPC4-CoA (R07899, EC 2.3.1.16). Catalysed by acetyl-CoA acyltransferase 1: acaa1.
  (9Z,12Z,15Z)-Octadecatrienoic acid => Stearidonic acid. (9Z,12Z,15Z)-Octadecatrienoic acid + Reduced acceptor + Oxygen <=> Stearidonic acid + Acceptor + 2 H2O (R07861, EC 1.14.19.-). Catalysed by acyl-CoA 6-desaturase (Delta-6 desaturase): 103466509, 103466510, 103466511.
  Phosphatidylcholine => (9Z,12Z,15Z)-Octadecatrienoic acid. Phosphatidylcholine + H2O <=> 1-Acyl-sn-glycero-3-phosphocholine + (9Z,12Z,15Z)-Octadecatrienoic acid (R07859, EC 3.1.1.4). Catalysed by secretory phospholipase A2: 103463466, pla2g10 (103468680), 103469697, 103469701, 103470556, pla2g12a (103472847), pla2g3 (103473237), 103473985, proca1 (103474145), pla2g12b (103477067); phospholipase B1, membrane-associated: 103457367, 103457942, plb1 (103458749); cytosolic phospholipase A2: pla2g4c (103468160), pla2g4ab (103468245); calcium-independent phospholipase A2: pla2g6 (103476324); HRAS-like suppressor 3: 103458162, 103470633, 103470787, 103471427.
  Phosphatidylcholine => (9Z,12Z,15Z)-Octadecatrienoic acid. Phosphatidylcholine + H2O <=> 2-Acyl-sn-glycero-3-phosphocholine + (9Z,12Z,15Z)-Octadecatrienoic acid (R07860, EC 3.1.1.32). Catalysed by HRAS-like suppressor 3: 103458162, 103470633, 103470787, 103471427.
